# Base excision repair - Fretibacter rubidus
KEGG pathway frb03410
Organism: Fretibacter rubidus (Prokaryotes > Bacteria > Alphaproteobacteria > Fretibacter)
Derived from the reference map by orthology, which does not show that the pathway is active here.
Only part of this genome's gene assignments is listed here.
Class: Genetic Information Processing > Replication and repair

Genes
  ligA (AB6B37_09040): DNA ligase (NAD+) [K01972; EC 6.5.1.2]
  polA (AB6B37_01205): DNA polymerase I [K02335; EC 2.7.7.7]
  mutY (AB6B37_12660): A/G-specific adenine glycosylase [K03575; EC 3.2.2.31]
  recJ (AB6B37_04670): single-stranded-DNA-specific exonuclease [K07462; EC 3.1.-.-]
  mutM (AB6B37_15865): formamidopyrimidine-DNA glycosylase [K10563; EC 3.2.2.23, 4.2.99.18]
  nth (AB6B37_13985): endonuclease III [K10773; EC 3.2.2.-, 4.2.99.18]
